Galactose metabolism in Drepanopeziza brunnea f. sp. 'multigermtubi' MB_m1

Class: Carbohydrate metabolism. Proteins placed by automatic annotation (unreviewed entries).

Member: galactokinase (EC 2.7.1.6). Genes: MBM_03599 (K1X0B8)
  alpha-D-galactose + ATP = alpha-D-galactose 1-phosphate + ADP + H(+) [RHEA:13553]
Member: UDP-glucose--hexose-1-phosphate uridylyltransferase (EC 2.7.7.12). Genes: MBM_06631 (K1WDC8)
  alpha-D-galactose 1-phosphate + UDP-alpha-D-glucose = alpha-D-glucose 1-phosphate + UDP-alpha-D-galactose [RHEA:13989]
Member: UDP-glucose 4-epimerase (EC 5.1.3.2). Genes: MBM_03275 (K1X005)
  UDP-alpha-D-glucose = UDP-alpha-D-galactose [RHEA:22168]
